Pathway: Polyketide sugar unit biosynthesis - Shewanella benthica
KEGG pathway sbk00523
Organism: Shewanella benthica (Prokaryotes > Bacteria > other Gammaproteobacteria > Shewanella)
The steps and any description are KEGG's general ones. This genome's genes are matched to them by orthology.
Class: Metabolism > Metabolism of terpenoids and polyketides

dTDP-L-Rha biosynthesis, Glc-1P => dTDP-L-Rha (module M00793, complete in this genome):
1. D-Glucose 1-phosphate => dTDP-glucose. dTTP + D-Glucose 1-phosphate <=> Diphosphate + dTDP-glucose (R02328, EC 2.7.7.24). Catalysed by glucose-1-phosphate thymidylyltransferase: rmlA (SHEWBE_3481), rmlA (SHEWBE_3522).
2. dTDP-glucose => dTDP-4-oxo-6-deoxy-D-glucose. dTDP-glucose <=> dTDP-4-oxo-6-deoxy-D-glucose + H2O (R06513, EC 4.2.1.46). Catalysed by dTDP-glucose 4,6-dehydratase: rmlB (SHEWBE_0687), rmlB (SHEWBE_3523).
3. dTDP-4-oxo-6-deoxy-D-glucose <=> dTDP-4-dehydro-beta-L-rhamnose (R06514, EC 5.1.3.13). Catalysed by dTDP-4-dehydrorhamnose 3,5-epimerase: rmlC (SHEWBE_0688), rmlC (SHEWBE_3520).
4. dTDP-4-dehydro-beta-L-rhamnose => dTDP-L-rhamnose. dTDP-L-rhamnose + NADP+ <=> dTDP-4-dehydro-beta-L-rhamnose + NADPH + H+ (R02777, EC 1.1.1.133). Catalysed by dTDP-4-dehydrorhamnose reductase: rfbD (SHEWBE_0686), rmlD (SHEWBE_3521), SHEWBE_3619.

Compounds on the reference map, across all species:
D-Glucose 1-phosphate; dTDP-4-dehydro-beta-L-rhamnose; dTDP-glucose; dTDP-6-deoxy-beta-L-talose; dTDP-L-rhamnose; dTDP-4-amino-4,6-dideoxy-D-glucose; dTDP-D-glucuronate; dTDP-3,4-dioxo-2,6-dideoxy-D-glucose; dTDP-D-fucose; dTDP-4-dimethylamino-4,6-dideoxy-5-C-methyl-D-allose; dTDP-4-oxo-5-C-methyl-L-rhamnose; dTDP-4-amino-4,6-dideoxy-5-C-methyl-D-allose; dTDP-4-oxo-6-deoxy-D-glucose; dTDP-3-oxo-6-deoxy-D-glucose; dTDP-3-oxo-4,6-dideoxy-D-glucose; dTDP-3-amino-3,4,6-trideoxy-D-glucose; dTDP-D-desosamine; dTDP-6-deoxy-D-allose; dTDP-3-methyl-4-oxo-2,6-dideoxy-L-allose; dTDP-L-mycarose; Maltol; dTDP-L-megosamine; dTDP-L-olivose; dTDP-L-oleandrose; dTDP-4-oxo-2,6-dideoxy-D-glucose; dTDP-3-amino-3,6-dideoxy-D-glucose; dTDP-4-oxo-6-deoxy-D-allose; dTDP-4-oxo-2,6-dideoxy-L-mannose; dTDP-4-oxo-2,6-dideoxy-D-allose; dTDP-D-mycaminose; dTDP-3-amino-2,3,6-trideoxy-4-keto-D-glucose; dTDP-5-dimethyl-L-lyxose; dTDP-3-oxo-2,6-dideoxy-D-glucose; dTDP-2,6-dideoxy-D-kanosamine; dTDP-D-angolosamine; dTDP-4-oxo-2,3,6-trideoxy-D-glucose; dTDP-4-amino-2,3,4,6-tetradeoxy-D-glucose; dTDP-D-forosamine; dTDP-3-methyl-4-oxo-2,6-dideoxy-D-glucose; dTDP-3-amino-3,6-dideoxy-alpha-D-galactopyranose; dTDP-3-dimethylamino-3,6-dideoxy-alpha-D-galactopyranose; dTDP-3-dehydro-6-deoxy-alpha-D-galactopyranose; dTDP-3-acetamido-3,6-dideoxy-alpha-D-galactopyranose; dTDP-alpha-D-fucofuranose; dTDP-3-O-methyl-4-oxo-2,6-dideoxy-L-mannose; dTDP-3-N,N-dimethylamino-2,3,6-trideoxy-4-keto-D-glucose; dTDP-3-N,N-dimethylamino-4-oxo-2,3,6-trideoxy-L-allose; dTDP-4-hydroxyamino-4,6-dideoxy-alpha-D-glucose; dTDP-4-deoxy-4-thio-alpha-D-digitoxose; dTDP-3-O-methyl-beta-L-rhamnose; dTDP-4-oxo-alpha-D-xylose; dTDP-4-oxo-2-deoxy-alpha-D-pentos-2-ene; dTDP-4-oxo-2-deoxy-beta-L-xylose; dTDP-4-amino-2,4-dideoxy-beta-L-xylose; dTDP-4-methylamino-2,4-dideoxy-beta-L-xylose; dTDP-4-ethylamino-3-O-methyl-2,4-dideoxy-L-threo-pentopyranose; dTDP-3-methyl-4-oxo-alpha-D-ribopyranose; dTDP-madurosamine

Modules complete in this genome:
  dTDP-L-Rha biosynthesis, Glc-1P => dTDP-L-Rha (M00793)

Related pathways:
  Novobiocin biosynthesis; Amino sugar and nucleotide sugar metabolism; Streptomycin biosynthesis
